# Coenzyme metabolism > iron-sulfur cluster assembly machinery > mitochondrial ISC system > transfer phase > chaperone (HSCA)

Organism: Physcomitrium patens
Source: MapMan bin assignment (MapMan store resource 542)

Genes assigned to this bin (4):
pp3c2_12240v3.1, pp3c1_23200v3.1, pp3c1_23220v3.1, pp3c2_12150v3.1

Identifier: 7.11.2.2.5
Parent bin: Coenzyme metabolism > iron-sulfur cluster assembly machinery > mitochondrial ISC system > transfer phase
